Clusters of the STRING functional association network
Organism: Bombyx mori

Double-strand break repair via synthesis-dependent strand annealing, and Resolution of D-Loop Structures: FANCM, H9IZU3_BOMMO, H9J3V9_BOMMO, Rad51, Rpa2, Rpa1, H9JC36_BOMMO, H9JCY2_BOMMO, H9JM84_BOMMO, H9JND9_BOMMO, H9JPA5_BOMMO, H9JQK5_BOMMO, Dmc1, H9JS94_BOMMO, H9JU61_BOMMO
HDR through Single Strand Annealing (SSA), and ERCC4 domain: H9J3V9_BOMMO, Rpa2, Rpa1, H9JC36_BOMMO, H9JCY2_BOMMO, H9JND9_BOMMO, H9JS94_BOMMO
Strand invasion, and Meiotic DNA repair synthesis: H9IZU3_BOMMO, Rad51, H9JPA5_BOMMO, H9JQK5_BOMMO, Dmc1, H9JU61_BOMMO
Mre11 complex, and Double-stranded DNA exodeoxyribonuclease activity: Mre11, H9J7F7_BOMMO, H9JDJ0_BOMMO, H9JQG6_BOMMO, H9JQH8_BOMMO, H9JRE3_BOMMO
Checkpoint clamp complex, and Mitotic DNA replication checkpoint signaling: H9IVV9_BOMMO, H9J1Q6_BOMMO, H9J775_BOMMO, H9J8L4_BOMMO, H9JBZ1_BOMMO, H9JE13_BOMMO, H9JFT9_BOMMO, H9JGR6_BOMMO, H9JUD7_BOMMO, H9JUF1_BOMMO, H9JUF2_BOMMO, H9JWF6_BOMMO
Checkpoint clamp complex: H9J775_BOMMO, H9JUD7_BOMMO, H9JUF1_BOMMO, H9JUF2_BOMMO, H9JWF6_BOMMO
Mismatched DNA binding: H9JA00_BOMMO, H9JJW4_BOMMO, H9JL60_BOMMO, H9JPN5_BOMMO, H9JR67_BOMMO, H9JVB8_BOMMO
Nucleotide-excision repair factor 1 complex, and Response to UV-B: H9IYZ7_BOMMO, H9J0K8_BOMMO, H9J616_BOMMO, H9J6N8_BOMMO, H9J7Z8_BOMMO, H9JXZ3_BOMMO
Topoisomerase, and Pentapeptide repeats (8 copies): H9IUP7_BOMMO, H9IYG0_BOMMO, H9J0W4_BOMMO, H9JJ16_BOMMO, H9JQ10_BOMMO, TOP2
Ribonuclease H2 complex, and Reverse transcriptase-like: H9J1I8_BOMMO, H9JDF3_BOMMO, PIF1, H9JPM5_BOMMO, H9JR34_BOMMO
Mixed, incl. Double-strand break repair via nonhomologous end joining, and POLB-Dependent Long Patch Base Excision Repair: E9JEI6_BOMMO, H9IUV6_BOMMO, H9IX09_BOMMO, H9J023_BOMMO, H9J220_BOMMO, H9J3D2_BOMMO, H9J4W4_BOMMO, H9J558_BOMMO, H9J8P3_BOMMO, H9J9P4_BOMMO, NTH1, H9JD01_BOMMO, H9JDH6_BOMMO, H9JFB1_BOMMO, H9JIK1_BOMMO, H9JJ87_BOMMO, H9JQ61_BOMMO, H9JRI5_BOMMO, H9JTR2_BOMMO
Single strand break repair, and Double-strand break repair via nonhomologous end joining: H9IX09_BOMMO, H9J023_BOMMO, H9J220_BOMMO, H9J3D2_BOMMO, H9J558_BOMMO, H9J9P4_BOMMO, H9JD01_BOMMO, H9JFB1_BOMMO, H9JJ87_BOMMO, H9JQ61_BOMMO, H9JRI5_BOMMO
Single strand break repair, and DNA ligation: H9J558_BOMMO, H9J9P4_BOMMO, H9JD01_BOMMO, H9JFB1_BOMMO, H9JRI5_BOMMO
Nonhomologous end joining complex, and DNA ligation: H9IX09_BOMMO, H9J023_BOMMO, H9J220_BOMMO, H9J3D2_BOMMO, H9JJ87_BOMMO
POLB-Dependent Long Patch Base Excision Repair: E9JEI6_BOMMO, H9IUV6_BOMMO, H9J8P3_BOMMO, H9JDH6_BOMMO, H9JIK1_BOMMO
Fanconi Anemia Pathway, and Single-stranded DNA helicase activity: H9IX92_BOMMO, CYP340, H9IYT3_BOMMO, H9IZ22_BOMMO, H9J006_BOMMO, H9J0T0_BOMMO, H9J3A8_BOMMO, MHF1, H9J7T6_BOMMO, H9J7T7_BOMMO, FANCI, H9J847_BOMMO, H9JBS1_BOMMO, FANCD2, H9JTL7_BOMMO, H9JUF7_BOMMO, H9JW05_BOMMO, H9JWC3_BOMMO
DNA polymerase binding, and DNA polymerase A domain: H9IX92_BOMMO, H9IYT3_BOMMO, H9IZ22_BOMMO, H9J7T6_BOMMO, H9J7T7_BOMMO, FANCI, H9J847_BOMMO, FANCD2, H9JTL7_BOMMO, H9JWC3_BOMMO
DNA polymerase binding, and Fanconi anemia pathway: H9IZ22_BOMMO, H9J7T6_BOMMO, FANCI, FANCD2, H9JWC3_BOMMO
Mixed, incl. FANCM-MHF complex, and Caspase domain: CYP340, H9J006_BOMMO, H9J0T0_BOMMO, H9J3A8_BOMMO, MHF1, H9JBS1_BOMMO
Cohesin Loading onto Chromatin, and Smc5-Smc6 complex: HMGA, BmorCPFL4, H9IUY3_BOMMO, H9J2T6_BOMMO, H9J392_BOMMO, H9J429_BOMMO, H9J4E0_BOMMO, H9J4Q9_BOMMO, H9J568_BOMMO, H9J8X6_BOMMO, H9JAC0_BOMMO, H9JAE6_BOMMO, H9JAI5_BOMMO, H9JBD5_BOMMO, H9JHQ8_BOMMO, H9JJY4_BOMMO, H9JND6_BOMMO, H9JND7_BOMMO, H9JPE3_BOMMO, H9JV83_BOMMO, H9JVD8_BOMMO, H9JW85_BOMMO, H9JY40_BOMMO, Q1HQ67_BOMMO
Cohesin Loading onto Chromatin, and Smc5-Smc6 complex: HMGA, BmorCPFL4, H9J2T6_BOMMO, H9J392_BOMMO, H9J429_BOMMO, H9J4E0_BOMMO, H9J568_BOMMO, H9JAC0_BOMMO, H9JAE6_BOMMO, H9JAI5_BOMMO, H9JBD5_BOMMO, H9JHQ8_BOMMO, H9JJY4_BOMMO, H9JND6_BOMMO, H9JND7_BOMMO, H9JV83_BOMMO, H9JVD8_BOMMO, H9JW85_BOMMO, H9JY40_BOMMO
Establishment of Sister Chromatid Cohesion: HMGA, H9J429_BOMMO, H9J4E0_BOMMO, H9J568_BOMMO, H9JAC0_BOMMO, H9JAE6_BOMMO, H9JBD5_BOMMO, H9JJY4_BOMMO, H9JND6_BOMMO, H9JND7_BOMMO, H9JV83_BOMMO
Cohesin complex: H9J568_BOMMO, H9JAC0_BOMMO, H9JBD5_BOMMO, H9JJY4_BOMMO, H9JND6_BOMMO
Smc5-Smc6 complex: H9J2T6_BOMMO, H9JAI5_BOMMO, H9JHQ8_BOMMO, H9JVD8_BOMMO, H9JW85_BOMMO
Mixed, incl. HORMA domain, and ATPase, AAA-type, conserved site: H9IUY3_BOMMO, H9J4Q9_BOMMO, H9J8X6_BOMMO, H9JPE3_BOMMO, Q1HQ67_BOMMO
Regulation of APC/C activators between G1/S and early anaphase, and Regulation of cyclin-dependent protein kinase activity: BmE2F1, BMcycE, CDK2, H9IUL8_BOMMO, Cyca, CycD, H9IVC8_BOMMO, H9IVH0_BOMMO, H9IVH1_BOMMO, H9IVR3_BOMMO, H9IWR1_BOMMO, H9IX07_BOMMO, H9IXA4_BOMMO, H9IXG6_BOMMO, H9J0T7_BOMMO, PLK1, H9J2P0_BOMMO, H9J556_BOMMO, H9J5T8_BOMMO, H9J6K5_BOMMO, Chk2, H9J810_BOMMO, H9J9L7_BOMMO, H9J9N9_BOMMO, H9JAX8_BOMMO, H9JAY6_BOMMO, H9JBD9_BOMMO, H9JBK4_BOMMO, H9JEC1_BOMMO, H9JEH7_BOMMO, H9JFH8_BOMMO, H9JFH9_BOMMO, H9JFI0_BOMMO, H9JGK3_BOMMO, H9JGP1_BOMMO, H9JHX0_BOMMO, H9JI88_BOMMO, H9JL14_BOMMO, Apaf-1, H9JNC9_BOMMO, H9JNZ6_BOMMO, H9JPI1_BOMMO, H9JQM1_BOMMO, H9JQP8_BOMMO, Cdc25, H9JSM0_BOMMO, H9JT72_BOMMO, H9JUL4_BOMMO, H9JVP6_BOMMO, Cdc2, P92162_BOMMO
Regulation of APC/C activators between G1/S and early anaphase, and Symmetric cell division: H9IUL8_BOMMO, H9IVC8_BOMMO, H9IXA4_BOMMO, H9J0T7_BOMMO, PLK1, H9J2P0_BOMMO, H9J556_BOMMO, H9J6K5_BOMMO, H9J810_BOMMO, H9J9L7_BOMMO, H9JAX8_BOMMO, H9JAY6_BOMMO, H9JBD9_BOMMO, H9JEC1_BOMMO, H9JEH7_BOMMO, H9JFH8_BOMMO, H9JFH9_BOMMO, H9JFI0_BOMMO, H9JHX0_BOMMO, Apaf-1, H9JNC9_BOMMO, H9JQM1_BOMMO, H9JSM0_BOMMO, H9JT72_BOMMO, H9JUL4_BOMMO, H9JVP6_BOMMO, Cdc2, P92162_BOMMO
Spindle checkpoint signaling, and Phosphorylation of Emi1: H9IXA4_BOMMO, PLK1, H9J556_BOMMO, H9J810_BOMMO, H9JAY6_BOMMO, H9JBD9_BOMMO, H9JEH7_BOMMO, H9JSM0_BOMMO, H9JT72_BOMMO, H9JUL4_BOMMO
Female meiosis II, and Symmetric cell division: PLK1, H9J810_BOMMO, H9JAY6_BOMMO, H9JBD9_BOMMO, H9JUL4_BOMMO
Spindle checkpoint signaling: H9IXA4_BOMMO, H9J556_BOMMO, H9JEH7_BOMMO, H9JSM0_BOMMO, H9JT72_BOMMO
Inactivation of APC/C via direct inhibition of the APC/C complex: H9IUL8_BOMMO, H9IVC8_BOMMO, H9J0T7_BOMMO, H9J6K5_BOMMO, H9J9L7_BOMMO, H9JAX8_BOMMO, H9JEC1_BOMMO, H9JHX0_BOMMO, H9JQM1_BOMMO, H9JVP6_BOMMO
Positive regulation of chromosome separation, and Protein K11-linked ubiquitination: H9IUL8_BOMMO, H9IVC8_BOMMO, H9J0T7_BOMMO, H9J9L7_BOMMO, H9JVP6_BOMMO
Cyclin-dependent protein kinase holoenzyme complex, and Rb-E2F complex: BmE2F1, BMcycE, CDK2, Cyca, CycD, H9IVH0_BOMMO, H9IVH1_BOMMO, H9IVR3_BOMMO, H9IWR1_BOMMO, H9IX07_BOMMO, H9IXG6_BOMMO, Chk2, H9J9N9_BOMMO, H9JBK4_BOMMO, H9JGK3_BOMMO, H9JGP1_BOMMO, H9JI88_BOMMO, H9JL14_BOMMO, H9JNZ6_BOMMO, H9JPI1_BOMMO, H9JQP8_BOMMO, Cdc25
G0 and Early G1, and Drug-mediated inhibition of CDK4/CDK6 activity: BmE2F1, BMcycE, CDK2, Cyca, CycD, H9IVH1_BOMMO, H9IVR3_BOMMO, H9IWR1_BOMMO, H9IXG6_BOMMO, H9J9N9_BOMMO, H9JBK4_BOMMO, H9JGK3_BOMMO, H9JI88_BOMMO
TP53 Regulates Transcription of Genes Involved in G1 Cell Cycle Arrest, and Leucine-rich repeat - CC (cysteine-containing) subfamily: BMcycE, CDK2, Cyca, H9IWR1_BOMMO, H9JGK3_BOMMO, H9JI88_BOMMO
50S ribosomal protein L30e-like, and Cytosolic large ribosomal subunit: H9IUW3_BOMMO, RpL18A, RpL14, RpS13, RpS12, RpS8, RpL37A, RpL30, RpL28, RpL18, RpL13, RpL10, RpL7A
Polo-like kinase mediated events, and Cellular response to X-ray: H9IX07_BOMMO, Chk2, H9JNZ6_BOMMO, H9JQP8_BOMMO, Cdc25
Mixed, incl. Spindle midzone, and Condensin complex: Iap2-2, H9IUD2_BOMMO, H9IYH6_BOMMO, H9IYL6_BOMMO, H9IZH0_BOMMO, H9J256_BOMMO, H9J5H5_BOMMO, H9J5V6_BOMMO, H9J6G0_BOMMO, H9J7J1_BOMMO, H9J7J2_BOMMO, H9J7V2_BOMMO, H9J8D4_BOMMO, H9J8D5_BOMMO, H9J9W2_BOMMO, Ncd, H9JAY2_BOMMO, H9JCI9_BOMMO, H9JD58_BOMMO, H9JD59_BOMMO, H9JDI4_BOMMO, H9JDN7_BOMMO, H9JG20_BOMMO, H9JGN2_BOMMO, H9JGS9_BOMMO, Borealin, H9JIH5_BOMMO, H9JIH7_BOMMO, H9JJG0_BOMMO, H9JK96_BOMMO, H9JM97_BOMMO, H9JN28_BOMMO, H9JNT9_BOMMO, H9JP35_BOMMO, H9JQQ5_BOMMO, H9JQW8_BOMMO, H9JTW2_BOMMO, H9JU98_BOMMO, H9JWK8_BOMMO, H9JWU4_BOMMO, H9JX44_BOMMO, Kinesin-5
Mixed, incl. Spindle midzone, and Condensin complex: Iap2-2, H9IUD2_BOMMO, H9IYH6_BOMMO, H9IYL6_BOMMO, H9IZH0_BOMMO, H9J256_BOMMO, H9J5H5_BOMMO, H9J5V6_BOMMO, H9J6G0_BOMMO, H9J7J1_BOMMO, H9J7J2_BOMMO, H9J7V2_BOMMO, H9J8D4_BOMMO, H9J8D5_BOMMO, H9J9W2_BOMMO, Ncd, H9JAY2_BOMMO, H9JCI9_BOMMO, H9JD58_BOMMO, H9JD59_BOMMO, H9JDI4_BOMMO, H9JDN7_BOMMO, H9JG20_BOMMO, H9JGN2_BOMMO, H9JGS9_BOMMO, Borealin, H9JM97_BOMMO, H9JN28_BOMMO, H9JNT9_BOMMO, H9JP35_BOMMO, H9JQQ5_BOMMO, H9JQW8_BOMMO, H9JTW2_BOMMO, H9JWK8_BOMMO, H9JWU4_BOMMO, H9JX44_BOMMO, Kinesin-5
Mixed, incl. Kinesin motor, catalytic domain. ATPase., and Chromosome passenger complex: Iap2-2, H9IUD2_BOMMO, H9IYH6_BOMMO, H9IYL6_BOMMO, H9J256_BOMMO, H9J5V6_BOMMO, H9J6G0_BOMMO, H9J7V2_BOMMO, H9J8D4_BOMMO, H9J8D5_BOMMO, Ncd, H9JAY2_BOMMO, H9JCI9_BOMMO, H9JD58_BOMMO, H9JD59_BOMMO, H9JDI4_BOMMO, H9JDN7_BOMMO, H9JG20_BOMMO, H9JGN2_BOMMO, H9JGS9_BOMMO, Borealin, H9JN28_BOMMO, H9JNT9_BOMMO, H9JP35_BOMMO, H9JQW8_BOMMO, H9JWK8_BOMMO, H9JX44_BOMMO, Kinesin-5
